Pathway: Pantothenate and CoA biosynthesis - Xanthomonas medicagonis
KEGG pathway xmd00770
Organism: Xanthomonas medicagonis (Prokaryotes > Bacteria > other Gammaproteobacteria > Xanthomonas)
Projected from a reference pathway through KEGG orthologs, so not all of it need apply to this organism.
Only part of this genome's gene assignments is listed here.
Class: Metabolism > Metabolism of cofactors and vitamins

Pantothenate biosynthesis, valine/L-aspartate => pantothenate (module M00119, complete in this genome):
(1) L-Valine <=> 3-Methyl-2-oxobutanoic acid. L-Valine + 2-Oxoglutarate <=> 3-Methyl-2-oxobutanoic acid + L-Glutamate (R01214, EC 2.6.1.42). Catalysed by branched-chain amino acid aminotransferase: AB3X07_18100.
(2) 3-Methyl-2-oxobutanoic acid => 2-Dehydropantoate. 5,10-Methylenetetrahydrofolate + 3-Methyl-2-oxobutanoic acid + H2O <=> Tetrahydrofolate + 2-Dehydropantoate (R01226, EC 2.1.2.11). Catalysed by 3-methyl-2-oxobutanoate hydroxymethyltransferase: panB (AB3X07_12375).
(3) 2-Dehydropantoate <=> (R)-Pantoate. (R)-Pantoate + NADP+ <=> 2-Dehydropantoate + NADPH + H+ (R02472, EC 1.1.1.169). Catalysed by 2-dehydropantoate 2-reductase: panE (AB3X07_01840).
(4) New starting compound: L-Aspartate => beta-Alanine. L-Aspartate <=> beta-Alanine + CO2 (R00489, EC 4.1.1.11). Catalysed by aspartate 1-decarboxylase: panD (AB3X07_12360).
(5) (R)-Pantoate + beta-Alanine => Pantothenate. ATP + (R)-Pantoate + beta-Alanine <=> AMP + Diphosphate + Pantothenate (R02473, EC 6.3.2.1). Catalysed by pantoate--beta-alanine ligase: panC (AB3X07_12370).

Coenzyme A biosynthesis, pantothenate => CoA (module M00120, complete in this genome):
(1) Pantothenate => D-4'-Phosphopantothenate. ATP + Pantothenate <=> ADP + D-4'-Phosphopantothenate (R03018, EC 2.7.1.33). Catalysed by type III pantothenate kinase: AB3X07_21660.
(2) D-4'-Phosphopantothenate => (R)-4'-Phosphopantothenoyl-L-cysteine. CTP + D-4'-Phosphopantothenate + L-Cysteine <=> CMP + Diphosphate + (R)-4'-Phosphopantothenoyl-L-cysteine (R04231, EC 6.3.2.5). Catalysed by phosphopantothenoylcysteine decarboxylase / phosphopantothenate---cysteine ligase: coaBC (AB3X07_02665).
(3) (R)-4'-Phosphopantothenoyl-L-cysteine => Pantetheine 4'-phosphate. (R)-4'-Phosphopantothenoyl-L-cysteine <=> Pantetheine 4'-phosphate + CO2 (R03269, EC 4.1.1.36). Catalysed by phosphopantothenoylcysteine decarboxylase / phosphopantothenate---cysteine ligase: coaBC.
(4) Pantetheine 4'-phosphate <=> Dephospho-CoA. ATP + Pantetheine 4'-phosphate <=> Diphosphate + Dephospho-CoA (R03035, EC 2.7.7.3). Catalysed by pantetheine-phosphate adenylyltransferase: coaD (AB3X07_13725).
(5) Dephospho-CoA => CoA. ATP + Dephospho-CoA <=> ADP + CoA (R00130, EC 2.7.1.24). Catalysed by dephospho-CoA kinase: coaE (AB3X07_06055).

Further reactions:
  3-Aminopropanal => beta-Alanine. 3-Aminopropanal + NAD+ + H2O <=> beta-Alanine + NADH + H+ (R00904, EC 1.2.1.3). Catalysed by aldehyde dehydrogenase (NAD+): AB3X07_08705.
  Pantetheine 4'-phosphate <=> Dephospho-CoA. Dephospho-CoA + H2O <=> Pantetheine 4'-phosphate + AMP (R03036, EC 3.6.1.9). Catalysed by nucleoside triphosphate diphosphatase: mazG (AB3X07_06995).
  Pyruvate => (S)-2-Acetolactate. (S)-2-Acetolactate + CO2 <=> 2 Pyruvate (R00226, EC 2.2.1.6). Catalysed by acetolactate synthase I/II/III large subunit: ilvG (AB3X07_04900); acetolactate synthase II small subunit: AB3X07_04895.
  (S)-2-Acetolactate => (R)-2,3-Dihydroxy-3-methylbutanoate. (R)-2,3-Dihydroxy-3-methylbutanoate + NADP+ <=> (S)-2-Acetolactate + NADPH + H+ (R04439, EC 1.1.1.86). Catalysed by ketol-acid reductoisomerase: ilvC (AB3X07_04905).
  (R)-2,3-Dihydroxy-3-methylbutanoate => 3-Methyl-2-oxobutanoic acid. (R)-2,3-Dihydroxy-3-methylbutanoate <=> 3-Methyl-2-oxobutanoic acid + H2O (R04441, EC 4.2.1.9). Catalysed by dihydroxy-acid dehydratase: ilvD (AB3X07_02215), ilvD (AB3X07_10185).
  Pantetheine => Pantetheine 4'-phosphate. ATP + Pantetheine <=> ADP + Pantetheine 4'-phosphate (R02971, EC 2.7.1.33). Catalysed by type III pantothenate kinase: AB3X07_21660.
  N-((R)-Pantothenoyl)-L-cysteine => (R)-4'-Phosphopantothenoyl-L-cysteine. ATP + N-((R)-Pantothenoyl)-L-cysteine <=> ADP + (R)-4'-Phosphopantothenoyl-L-cysteine (R04391, EC 2.7.1.33). Catalysed by type III pantothenate kinase: AB3X07_21660.

Modules complete in this genome:
  Valine/isoleucine biosynthesis, pyruvate => valine / 2-oxobutanoate => isoleucine (M00019)
  Pantothenate biosynthesis, valine/L-aspartate => pantothenate (M00119)
  Coenzyme A biosynthesis, pantothenate => CoA (M00120)
